L-serine biosynthesis in Litoreibacter meonggei

Class: Amino-acid biosynthesis. Proteins placed by automatic annotation (unreviewed entries).

Sub-pathway: L-serine from 3-phospho-D-glycerate
Step 1 of 3: phosphoglycerate dehydrogenase (EC 1.1.1.95). Genes: BCF46_2237 (A0A497WPX5)
  (2R)-3-phosphoglycerate + NAD(+) = 3-phosphooxypyruvate + NADH + H(+) [RHEA:12641]
Step 2 of 3: phosphoserine transaminase (EC 2.6.1.52). Genes: BCF46_2236 (A0A497WFX9)
  O-phospho-L-serine + 2-oxoglutarate = 3-phosphooxypyruvate + L-glutamate [RHEA:14329]
Step 3 of 3: phosphoserine phosphatase (EC 3.1.3.3). Genes: BCF46_2234 (A0A497W9X4)
  O-phospho-D-serine + H2O = D-serine + phosphate [RHEA:24873]
  O-phospho-L-serine + H2O = L-serine + phosphate [RHEA:21208]
